A KEGG organism pathway
Organism: Acetobacter orientalis (Prokaryotes > Bacteria > Alphaproteobacteria > Acetobacter)
Derived from the reference map by orthology, which does not show that the pathway is active here.

Reactions:
- L-Aspartate => 4-Phospho-L-aspartate. ATP + L-Aspartate <=> ADP + 4-Phospho-L-aspartate (R00480, EC 2.7.2.4). Catalysed by aspartate kinase: AcetOri_orf00300.
- Sulfate => Adenylyl sulfate. ATP + Sulfate <=> Diphosphate + Adenylyl sulfate (R00529, EC 2.7.7.4). Catalysed by bifunctional enzyme CysN/CysC: AcetOri_orf00361; sulfate adenylyltransferase subunit 2: AcetOri_orf00360.
- Pyruvate + L-Aspartate 4-semialdehyde => (2S,4S)-4-Hydroxy-2,3,4,5-tetrahydrodipicolinate. L-Aspartate 4-semialdehyde + Pyruvate <=> (2S,4S)-4-Hydroxy-2,3,4,5-tetrahydrodipicolinate + H2O (R10147, EC 4.3.3.7). Catalysed by 4-hydroxy-tetrahydrodipicolinate synthase: AcetOri_orf00402, AcetOri_orf04789.
- (2S,4S)-4-Hydroxy-2,3,4,5-tetrahydrodipicolinate => 2,3,4,5-Tetrahydrodipicolinate. 2,3,4,5-Tetrahydrodipicolinate + NAD+ + H2O <=> (2S,4S)-4-Hydroxy-2,3,4,5-tetrahydrodipicolinate + NADH + H+ (R04198, EC 1.17.1.8). Catalysed by 4-hydroxy-tetrahydrodipicolinate reductase: AcetOri_orf02217.
- (2S,4S)-4-Hydroxy-2,3,4,5-tetrahydrodipicolinate => 2,3,4,5-Tetrahydrodipicolinate. 2,3,4,5-Tetrahydrodipicolinate + NADP+ + H2O <=> (2S,4S)-4-Hydroxy-2,3,4,5-tetrahydrodipicolinate + NADPH + H+ (R04199, EC 1.17.1.8). Catalysed by 4-hydroxy-tetrahydrodipicolinate reductase: AcetOri_orf02217.

Other genes on the map:
- AcetOri_orf03074: aspartate-semialdehyde dehydrogenase [K00133; EC 1.2.1.11]

The pathway described above: Monobactam biosynthesis - Acetobacter orientalis
KEGG pathway aot00261
Class: Metabolism > Biosynthesis of other secondary metabolites
